# protein kinase C beta (Protein kinase C beta type, Prkcb, UniProt P68403)

Organism: Rattus norvegicus
EC: 2.7.11.13

## Function
Calcium-activated, phospholipid- and diacylglycerol (DAG)-dependent serine/threonine-protein kinase involved in various cellular processes such as regulation of the B-cell receptor (BCR) signalosome, oxidative stress-induced apoptosis, androgen receptor-dependent transcription regulation, insulin signaling and endothelial cells proliferation. Plays a key role in B-cell activation by regulating BCR-induced NF-kappa-B activation. Mediates the activation of the canonical NF-kappa-B pathway (NFKB1) by direct phosphorylation of CARD11/CARMA1 at 'Ser-559', 'Ser-644' and 'Ser-652'. Phosphorylation induces CARD11/CARMA1 association with lipid rafts and recruitment of the BCL10-MALT1 complex as well as MAP3K7/TAK1, which then activates IKK complex, resulting in nuclear translocation and activation of NFKB1. Plays a direct role in the negative feedback regulation of the BCR signaling, by down-modulating BTK function via direct phosphorylation of BTK at 'Ser-180', which results in the alteration of BTK plasma membrane localization and in turn inhibition of BTK activity. Involved in apoptosis following oxidative damage: in case of oxidative conditions, specifically phosphorylates 'Ser-36' of isoform p66Shc of SHC1, leading to mitochondrial accumulation of p66Shc, where p66Shc acts as a reactive oxygen species producer. Acts as a coactivator of androgen receptor (ANDR)-dependent transcription, by being recruited to ANDR target genes and specifically mediating phosphorylation of 'Thr-6' of histone H3 (H3T6ph), a specific tag for epigenetic transcriptional activation that prevents demethylation of histone H3 'Lys-4' (H3K4me) by LSD1/KDM1A. In insulin signaling, may function downstream of IRS1 in muscle cells and mediate insulin-dependent DNA synthesis through the RAF1-MAPK/ERK signaling cascade. May participate in the regulation of glucose transport in adipocytes by negatively modulating the insulin-stimulated translocation of the glucose transporter SLC2A4/GLUT4. Under high glucose in pancreatic beta-cells, is probably involved in the inhibition of the insulin gene transcription, via regulation of MYC expression. In endothelial cells, activation of PRKCB induces increased phosphorylation of RB1, increased VEGFA-induced cell proliferation, and inhibits PI3K/AKT-dependent nitric oxide synthase (NOS3/eNOS) regulation by insulin, which causes endothelial dysfunction. Also involved in triglyceride homeostasis (By similarity). Phosphorylates ATF2 which promotes cooperation between ATF2 and JUN, activating transcription.

## Regulation
1,2-Diacyl-sn-glycerol activates (+) protein kinase C beta
Calcium activates (+) protein kinase C beta
protein kinase C beta activates (+) Nuclear factor NF-kappa-B p105 subunit
PIP2(16:0/20:3(8Z,11Z,14Z)) activates (+) [Protein kinase C alpha type:protein kinase C beta]